3',5'-cyclic AMP degradation in Cyanoderma ruficeps

Class: Purine metabolism. Proteins placed by automatic annotation (unreviewed entries).

Sub-pathway: AMP from 3',5'-cyclic AMP
Step 1 of 1: 3',5'-cyclic-AMP phosphodiesterase (EC 3.1.4.53). Genes: ENSCRFG00000000134.1 (A0A8C3NMT4), ENSCRFG00000000081.1 (A0A8C3QEE8), ENSCRFG00000003521.1 (A0A8C3QIV2), ENSCRFG00000007065.1 (A0A8C3QNN2), ENSCRFG00000007063.1 (A0A8C3QNX5), ENSCRFG00000009233.1 (A0A8C3R5Y4)
  3',5'-cyclic AMP + H2O = AMP + H(+) [RHEA:25277]

Not placed at a step:
Other members. Genes: ENSCRFG00000001697.1 (A0A8C3NS53), ENSCRFG00000003521.1 (A0A8C3X6F0)
